Thiamine diphosphate biosynthesis in Duganella aquatilis

Class: Cofactor biosynthesis. Proteins placed by automatic annotation (unreviewed entries).

Sub-pathway: thiamine phosphate from 4-amino-2-methyl-5-diphosphomethylpyrimidine and 4-methyl-5-(2-phosphoethyl)-thiazole
Step 1 of 1: thiamine phosphate synthase (EC 2.5.1.3). Genes: thiE (GJ698_05765, A0A844D8N3)
  2-[(2R,5Z)-2-carboxy-4-methylthiazol-5(2H)-ylidene]ethyl phosphate + 4-amino-2-methyl-5-(diphosphooxymethyl)pyrimidine + 2 H(+) = thiamine phosphate + CO2 + diphosphate [RHEA:47844]
  2-(2-carboxy-4-methylthiazol-5-yl)ethyl phosphate + 4-amino-2-methyl-5-(diphosphooxymethyl)pyrimidine + 2 H(+) = thiamine phosphate + CO2 + diphosphate [RHEA:47848]
  4-methyl-5-(2-phosphooxyethyl)-thiazole + 4-amino-2-methyl-5-(diphosphooxymethyl)pyrimidine + H(+) = thiamine phosphate + diphosphate [RHEA:22328]

Sub-pathway: thiamine diphosphate from thiamine phosphate
Step 1 of 1: thiamine-phosphate kinase (EC 2.7.4.16). Genes: thiL (GJ698_26880, A0A844D9M6)
  thiamine phosphate + ATP = thiamine diphosphate + ADP [RHEA:15913]

Not placed at a step:
Member: phosphomethylpyrimidine synthase (EC 4.1.99.17). Genes: thiC (GJ698_05785, A0A844CTE2)
  5-amino-1-(5-phospho-beta-D-ribosyl)imidazole + S-adenosyl-L-methionine = 4-amino-2-methyl-5-(phosphooxymethyl)pyrimidine + CO + 5'-deoxyadenosine + formate + L-methionine + 3 H(+) [RHEA:24840]
Member: thiazole synthase (EC 2.8.1.10). Genes: thiG (GJ698_05775, A0A844CXY3)
  [ThiS sulfur-carrier protein]-C-terminal-Gly-aminoethanethioate + 2-iminoacetate + 1-deoxy-D-xylulose 5-phosphate = [ThiS sulfur-carrier protein]-C-terminal Gly-Gly + 2-[(2R,5Z)-2-carboxy-4-methylthiazol-5(2H)-ylidene]ethyl phosphate + 2 H2O + H(+) [RHEA:26297]
Other members. Genes: GJ698_13845 (A0A844D5P5), GJ698_05770 (A0A844D7U1)
